Glycosphingolipid biosynthesis - globo and isoglobo series - Pochonia chlamydosporia
KEGG pathway pchm00603
Organism: Pochonia chlamydosporia (Eukaryotes > Fungi > Ascomycetes > Sordariomycetes)
Genes are placed on KEGG's reference pathway by orthology. The organism may not use every step.
Only part of this genome's gene assignments is listed here.
Class: Metabolism > Glycan biosynthesis and metabolism

Reactions:
* Globotriaosylceramide => Lactosylceramide. H2O + Globotriaosylceramide <=> D-Galactose + Lactosylceramide (R05961, EC 3.2.1.22). Catalysed by alpha-galactosidase: VFPPC_05335, VFPPC_06917, VFPPC_07726, VFPPC_07836, VFPPC_09629, VFPPC_09630, VFPPC_10790, VFPPC_11066, VFPPC_11069, VFPPC_11915, VFPPC_13053.
* Globoside => Globotriaosylceramide. H2O + Globoside <=> N-Acetyl-D-galactosamine + Globotriaosylceramide (R05963, EC 3.2.1.52). Catalysed by hexosaminidase: VFPPC_00047, VFPPC_04717, VFPPC_04881, VFPPC_05312, VFPPC_05351, VFPPC_06426, VFPPC_10995, VFPPC_11248, VFPPC_12265.
